Cyanoamino acid metabolism - Marivirga salinarum
KEGG pathway msaa00460
Organism: Marivirga salinarum (Prokaryotes > Bacteria > Bacteroidota > Marivirga)
Derived from the reference map by orthology, which does not show that the pathway is active here.
Only part of this genome's gene assignments is listed here.
Class: Metabolism > Metabolism of other amino acids

## Reactions
3-Cyano-L-alanine => gamma-Glutamyl-beta-cyanoalanine. 3-Cyano-L-alanine + L-Glutamate <=> gamma-Glutamyl-beta-cyanoalanine + H2O (R03970, EC 2.3.2.2). Catalysed by gamma-glutamyltranspeptidase / glutathione hydrolase: ggt (QYS49_12990).
3-Aminopropiononitrile => gamma-Glutamyl-beta-aminopropiononitrile. 3-Aminopropiononitrile + L-Glutamate <=> gamma-Glutamyl-beta-aminopropiononitrile + H2O (R03971, EC 2.3.2.2). Catalysed by gamma-glutamyltranspeptidase / glutathione hydrolase: ggt.
Dhurrin => (S)-4-Hydroxymandelonitrile. Dhurrin + H2O <=> (S)-4-Hydroxymandelonitrile + beta-D-Glucose (R10035, EC 3.2.1.21). Catalysed by beta-glucosidase: bglX (QYS49_23355), QYS49_36775.
Glycine <=> L-Serine. 5,10-Methylenetetrahydrofolate + Glycine + H2O <=> Tetrahydrofolate + L-Serine (R00945, EC 2.1.2.1). Catalysed by glycine hydroxymethyltransferase: glyA (QYS49_11475).
Prunasin => Mandelonitrile. Prunasin + H2O <=> Mandelonitrile + D-Glucose (R02558, EC 3.2.1.21). Catalysed by beta-glucosidase: bglX, QYS49_36775.
Amygdalin => Prunasin. Prunasin + D-Glucose <=> Amygdalin + H2O (R02985, EC 3.2.1.21). Catalysed by beta-glucosidase: bglX, QYS49_36775.
Lotaustralin => (2R)-2-Hydroxy-2-methylbutanenitrile. Lotaustralin + H2O <=> (2R)-2-Hydroxy-2-methylbutanenitrile + beta-D-Glucose (R10039, EC 3.2.1.21). Catalysed by beta-glucosidase: bglX, QYS49_36775.
Linamarin => Acetone cyanohydrin. Linamarin + H2O <=> Acetone cyanohydrin + beta-D-Glucose (R10040, EC 3.2.1.21). Catalysed by beta-glucosidase: bglX, QYS49_36775.
